Organism: Quercus lobata
Source: MapMan bin assignment (PLAZA 5.0)

Genes assigned to this bin (1):
- QL02p093323

MapMan bin: Lipid metabolism > glycerolipid biosynthesis > phosphatidate > plastidial phosphatidate biosynthesis > lysophosphatidate acyltransferase (ATS2)
Identifier: 5.2.1.1.3
Parent bin: Lipid metabolism > glycerolipid biosynthesis > phosphatidate > plastidial phosphatidate biosynthesis
